A KEGG organism pathway
Organism: Cellulosimicrobium protaetiae (Prokaryotes > Bacteria > Actinomycetota > Cellulosimicrobium)
The steps and any description are KEGG's general ones. This genome's genes are matched to them by orthology.

Reaction sequence 1:
(1) 5-Phospho-alpha-D-ribose 1-diphosphate <=> 1-(5-Phospho-D-ribosyl)-ATP. 1-(5-Phospho-D-ribosyl)-ATP + Diphosphate <=> ATP + 5-Phospho-alpha-D-ribose 1-diphosphate (R01071, EC 2.4.2.17). Catalysed by ATP phosphoribosyltransferase: FIC82_012120.
(2) 1-(5-Phospho-D-ribosyl)-ATP => Phosphoribosyl-AMP. 1-(5-Phospho-D-ribosyl)-ATP + H2O <=> Phosphoribosyl-AMP + Diphosphate (R04035, EC 3.6.1.31). Catalysed by phosphoribosyl-ATP pyrophosphohydrolase: FIC82_012125.
(3) Phosphoribosyl-AMP => 5-(5-Phospho-D-ribosylaminoformimino)-1-(5-phosphoribosyl)-imidazole-4-carboxamide. Phosphoribosyl-AMP + H2O <=> 5-(5-Phospho-D-ribosylaminoformimino)-1-(5-phosphoribosyl)-imidazole-4-carboxamide (R04037, EC 3.5.4.19). Catalysed by phosphoribosyl-AMP cyclohydrolase: hisI (FIC82_011145).
(4) 5-(5-Phospho-D-ribosylaminoformimino)-1-(5-phosphoribosyl)-imidazole-4-carboxamide <=> N-(5'-Phospho-D-1'-ribulosylformimino)-5-amino-1-(5''-phospho-D-ribosyl)-4-imidazolecarboxamide (R04640, EC 5.3.1.16). Catalysed by phosphoribosyl isomerase A: priA (FIC82_013235).
(5) N-(5'-Phospho-D-1'-ribulosylformimino)-5-amino-1-(5''-phospho-D-ribosyl)-4-imidazolecarboxamide => D-erythro-1-(Imidazol-4-yl)glycerol 3-phosphate. N-(5'-Phospho-D-1'-ribulosylformimino)-5-amino-1-(5''-phospho-D-ribosyl)-4-imidazolecarboxamide + L-Glutamine <=> D-erythro-1-(Imidazol-4-yl)glycerol 3-phosphate + 1-(5'-Phosphoribosyl)-5-amino-4-imidazolecarboxamide + L-Glutamate (R04558, EC 4.3.2.10). Catalysed by imidazole glycerol-phosphate synthase subunit HisF: hisF (FIC82_011130); imidazole glycerol-phosphate synthase subunit HisH: hisH (FIC82_013240).
(6) D-erythro-1-(Imidazol-4-yl)glycerol 3-phosphate => 3-(Imidazol-4-yl)-2-oxopropyl phosphate. D-erythro-1-(Imidazol-4-yl)glycerol 3-phosphate <=> 3-(Imidazol-4-yl)-2-oxopropyl phosphate + H2O (R03457, EC 4.2.1.19). Catalysed by imidazoleglycerol-phosphate dehydratase: hisB (FIC82_013250).
(7) 3-(Imidazol-4-yl)-2-oxopropyl phosphate <=> L-Histidinol phosphate. L-Histidinol phosphate + 2-Oxoglutarate <=> 3-(Imidazol-4-yl)-2-oxopropyl phosphate + L-Glutamate (R03243, EC 2.6.1.9). Catalysed by histidinol-phosphate aminotransferase: hisC (FIC82_000270), FIC82_013255.
(8) L-Histidinol phosphate => L-Histidinol. L-Histidinol phosphate + H2O <=> L-Histidinol + Orthophosphate (R03013, EC 3.1.3.15). Catalysed by histidinol-phosphatase: hisN (FIC82_007985).
(9) L-Histidinol => L-Histidinal. L-Histidinol + NAD+ <=> L-Histidinal + NADH + H+ (R03012, EC 1.1.1.23). Catalysed by histidinol dehydrogenase: hisD (FIC82_013280).
(10) L-Histidinal => L-Histidine. L-Histidinal + H2O + NAD+ <=> L-Histidine + NADH + H+ (R01163, EC 1.1.1.23). Catalysed by histidinol dehydrogenase: hisD.

Reaction sequence 2 (genes listed for only part of it):
(1) L-Histidine => Urocanate. L-Histidine <=> Urocanate + Ammonia (R01168, EC 4.3.1.3). Catalysed by histidine ammonia-lyase: hutH (FIC82_003280).
(2) Urocanate => 4-Imidazolone-5-propanoate. 4-Imidazolone-5-propanoate <=> Urocanate + H2O (R02914, EC 4.2.1.49). Catalysed by urocanate hydratase: FIC82_003285.
(3) 4-Imidazolone-5-propanoate => N-Formimino-L-glutamate. 4-Imidazolone-5-propanoate + H2O <=> N-Formimino-L-glutamate (R02288, EC 3.5.2.7). Catalysed by imidazolonepropionase: FIC82_003290.
(4) N-Formimino-L-glutamate => N-Formyl-L-glutamate. Reaction R02286. No gene is listed for this step.
(5) N-Formyl-L-glutamate => L-Glutamate. Reaction R00525. No gene is listed for this step.
* Alternative to steps 4-5: N-Formimino-L-glutamate => L-Glutamate. N-Formimino-L-glutamate + H2O <=> L-Glutamate + Formamide (R02285, EC 3.5.3.8). Catalysed by formiminoglutamase: FIC82_003315.

Further reactions:
* Imidazole-4-acetaldehyde => Imidazole-4-acetate. Imidazole-4-acetaldehyde + NAD+ + H2O <=> Imidazole-4-acetate + NADH + H+ (R04065, EC 1.2.1.3). Catalysed by aldehyde dehydrogenase (NAD+): FIC82_014995.

This pathway is Histidine metabolism - Cellulosimicrobium protaetiae.
KEGG pathway cprt00340
Class: Metabolism > Amino acid metabolism

Modules complete in this genome:
* Histidine biosynthesis, PRPP => histidine (M00026)
* Histidine degradation, histidine => N-formiminoglutamate => glutamate (M00045)
